DTTP biosynthesis in Caldisericum exile AZM16c01

Class: Pyrimidine metabolism. Proteins placed by automatic annotation (unreviewed entries).

Member: thymidylate synthase (FAD) (EC 2.1.1.148). Genes: thyX (CSE_02010, A0A7U6GDC0)
  dUMP + (6R)-5,10-methylene-5,6,7,8-tetrahydrofolate + NADPH + H(+) = dTMP + (6S)-5,6,7,8-tetrahydrofolate + NADP(+) [RHEA:29043]
